Response to Drought

Organism: Arabidopsis thaliana
Source: Plant Reactome R-ATH-9623744

Inferred computationally, by protein orthology, from the curated rice pathway; names of forms and residue numbers follow that pathway's proteins.

Part of: Responses to stimuli: abiotic stimuli and stresses
Sub-pathways:
- HSFA7/ HSFA6B-regulatory network-induced by drought and ABA.
- Abscisic acid (ABA) mediated signaling

Participating genes (sub-pathways included) (15): CPK26, CPK5, CPK6, HAB1, HAB2, HAI1, HAI2, HAI3, KAT1, KAT2, OST1, OZS1, PP2CA, SNRK2.2, SNRK2.3